Acetoin degradation in Streptomyces viridochromogenes DSM 40736

Class: Ketone degradation. Proteins placed by automatic annotation (unreviewed entries).

Other members. Genes: SSQG_04456 (D9X5H5)
